Glycerol degradation via glycerol kinase pathway in Halobacillus dabanensis

Class: Polyol metabolism. Proteins placed by automatic annotation (unreviewed entries).

Sub-pathway: sn-glycerol 3-phosphate from glycerol
Step 1 of 1: glycerol kinase (EC 2.7.1.30). Genes: glpK (SAMN04487936_102204, A0A1I3RDC7), glpK (SAMN04487936_102348, A0A1I3RS61)
  glycerol + ATP = sn-glycerol 3-phosphate + ADP + H(+) [RHEA:21644]

Sub-pathway: glycerone phosphate from sn-glycerol 3-phosphate (anaerobic route)
Step 1 of 1: glycerol-3-phosphate dehydrogenase (EC 1.1.5.3). Genes: SAMN04487936_102203 (A0A1I3RE95)
  a quinone + sn-glycerol 3-phosphate = dihydroxyacetone phosphate + a quinol [RHEA:18977]
